p53 signaling pathway - Psittacula echo (Mauritius parakeet)
KEGG pathway pech04115
Organism: Psittacula echo (Mauritius parakeet) (Eukaryotes > Animals > Birds > Psittaciformes)
Genes are placed on KEGG's reference pathway by orthology. The organism may not use every step.
Only part of this genome's gene assignments is listed here.
Class: Cellular Processes > Cell growth and death

Interactions and regulation (reference wiring, genes placed by orthology):
Key: -> activation, -| inhibition, => induced expression, =| repressed expression, --- binding, -+- dissociation, ..> indirect effect, -/- lost interaction, ... state change.
SFN -| CCNB2
ATR -> CHEK1 (phosphorylation)
APAF1 -> LOC308228136
LOC308228136 -> CASP3

Genes:
PTEN (308223157): phosphatidylinositol-3,4,5-trisphosphate 3-phosphatase and dual-specificity protein phosphatase PTEN [K01110; EC 3.1.3.16, 3.1.3.48, 3.1.3.67]
APAF1 (308221023): apoptotic protease-activating factor [K02084]
CDK6 (308217655): cyclin-dependent kinase 6 [K02091; EC 2.7.11.22]
BCL2 (308217948): apoptosis regulator Bcl-2 [K02161]
CASP3 (308225323): caspase 3 [K02187; EC 3.4.22.56]
CDK2 (308230717): cyclin-dependent kinase 2 [K02206; EC 2.7.11.22]
CHEK1 (308228364): serine/threonine-protein kinase CHEK1 [K02216; EC 2.7.11.1]
LOC308228136 (308228136): caspase 9 [K04399; EC 3.4.22.62]
CCND1 (308220889): G1/S-specific cyclin-D1 [K04503]
BCL2L1 (308226265): Bcl-2-like 1 (apoptosis regulator Bcl-X) [K04570]
IGF1 (308230072): insulin-like growth factor 1 [K05459]
ATR (308224410): serine/threonine-protein kinase ATR [K06640; EC 2.7.11.1]
MDM2 (308223388): E3 ubiquitin-protein ligase Mdm2 [K06643; EC 2.3.2.27]
SFN (308228835): stratifin [K06644]
TSC2 (308220784): tuberous sclerosis 2 [K07207]
PIDD1 (308221819): leucine-rich repeats and death domain-containing protein [K10130]
LOC308220228 (308220228): TP53 apoptosis effector [K10136]
LOC308220370 (308220370): TP53 apoptosis effector [K10136]
CCND3 (308229242): G1/S-specific cyclin-D3 [K10152]
THBS1 (308221220): thrombospondin 1 [K16857]
CCNB2 (308225351): G2/mitotic-specific cyclin-B2 [K21770]
